Ribosome 50S subunit in Blastomonas RAC04

Genome GCF_001713435.1 (Alphaproteobacteria); 32 of 33 orthologous groups present.

- RplA, Ribosomal protein L1 (COG0081): BSY18_RS15860 (WP_054135150.1, 232 aa)
- RplB, Ribosomal protein L2 (COG0090): BSY18_RS10415 (WP_017670447.1, 278 aa)
- RplC, Ribosomal protein L3 (COG0087): BSY18_RS10430 (WP_069050552.1, 281 aa)
- RplD, Ribosomal protein L4 (COG0088): BSY18_RS10425 (WP_054134241.1, 208 aa)
- RplE, Ribosomal protein L5 (COG0094): BSY18_RS10370 (WP_054134247.1, 193 aa)
- RplF, Ribosomal protein L6P/L9E (COG0097): BSY18_RS10355 (WP_054134249.1, 177 aa)
- RplI, Ribosomal protein L9 (COG0359): BSY18_RS02355 (WP_054134460.1, 203 aa)
- RplJ, Ribosomal protein L10 (COG0244): BSY18_RS15875 (WP_054135192.1, 171 aa)
- RplK, Ribosomal protein L11 (COG0080): BSY18_RS15855 (WP_054135151.1, 143 aa)
- RplL, Ribosomal protein L7/L12 (COG0222): BSY18_RS15880 (WP_054135148.1, 123 aa)
- RplM, Ribosomal protein L13 (COG0102): BSY18_RS15830 (WP_054135154.1, 159 aa)
- RplN, Ribosomal protein L14 (COG0093): BSY18_RS10380 (WP_054134245.1, 122 aa)
- RplO, Ribosomal protein L15 (COG0200): BSY18_RS10335 (WP_069050551.1, 166 aa)
- RplP, Ribosomal protein L16/L10AE (COG0197): BSY18_RS10395 (WP_031318020.1, 144 aa)
- RplQ, Ribosomal protein L17 (COG0203): BSY18_RS09760 (WP_054136225.1, 140 aa)
- RplR, Ribosomal protein L18 (COG0256): BSY18_RS10350 (WP_054134250.1, 116 aa)
- RplS, Ribosomal protein L19 (COG0335): BSY18_RS02285 (WP_054134473.1, 129 aa)
- RplT, Ribosomal protein L20 (COG0292): BSY18_RS16605 (WP_054136025.1, 120 aa)
- RplU, Ribosomal protein L21 (COG0261): BSY18_RS03160 (WP_054136111.1, 155 aa)
- RplV, Ribosomal protein L22 (COG0091): BSY18_RS10405 (WP_017670449.1, 125 aa)
- RplW, Ribosomal protein L23 (COG0089): BSY18_RS10420 (WP_054134242.1, 103 aa)
- RplX, Ribosomal protein L24 (COG0198): BSY18_RS10375 (WP_054134246.1, 106 aa)
- RplY, Ribosomal protein L25 (general stress protein Ctc) (COG1825): BSY18_RS06955 (WP_150126227.1, 203 aa)
- RpmA, Ribosomal protein L27 (COG0211): BSY18_RS03165 (WP_026091630.1, 91 aa)
- RpmB, Ribosomal protein L28 (COG0227): BSY18_RS05485 (WP_054132971.1, 93 aa)
- RpmC, Ribosomal protein L29 (COG0255): BSY18_RS10390 (WP_054134244.1, 69 aa)
- RpmD, Ribosomal protein L30/L7E (COG1841): BSY18_RS10340 (WP_017670462.1, 58 aa)
- RpmE, Ribosomal protein L31 (COG0254): BSY18_RS08005 (WP_054134584.1, 76 aa)
- RpmF, Ribosomal protein L32 (COG0333): BSY18_RS03610 (WP_026091768.1, 58 aa)
- RpmG, Ribosomal protein L33 (COG0267): BSY18_RS16665 (WP_017669518.1, 55 aa)
- RpmI, Ribosomal protein L35 (COG0291): BSY18_RS16610 (WP_054136024.1, 67 aa)
- RpmJ, Ribosomal protein L36 (COG0257): BSY18_RS02700 (WP_003046794.1, 41 aa)
Not found in this genome: RpmH (COG0230)
